One subsystem of AGORA2 Megasphaera paucivorans DSM 16981, a genome-scale metabolic model of Megasphaera paucivorans DSM 16981, version 2.01: 4 reactions and 5 genes.
Reactions are grouped by the subsystem they have in other AGORA2 strains.

1. methylisocitrate lyase, EC 4.1.3.30
   (2S,3R)-3-hydroxybutane-1,2,3-tricarboxylate <=> Pyruvate + Succinate  (cytoplasm)
   Genes: BLR11_RS03645
   MetaNetX MNXR3442

2. 2-Oxobutanoate formate lyase, EC 2.3.1.54
   2-Oxobutanoate + Coenzyme A => Formate + Propanoyl-CoA  (cytoplasm)
   Genes: BLR11_RS03590 or BLR11_RS11630
   MetaNetX MNXR3938

3. Phosphate acetyltransferase, EC 2.3.1.8
   hydrogenphosphate + Propanoyl-CoA => Coenzyme A + Propanoyl phosphate  (cytoplasm)
   Genes: BLR11_RS09140
   MetaNetX MNXR4501

4. Propionate kinase, EC 2.7.2.1
   ADP + Propanoyl phosphate <=> ATP + Propionate  (cytoplasm)
   Genes: BLR11_RS00360
   MetaNetX MNXR4375

Subsystem: Propanoate metabolism